Pathway: RNA degradation - Haliotis rufescens (red abalone)
KEGG pathway hrf03018
Organism: Haliotis rufescens (red abalone) (Eukaryotes > Animals > other Protostomes > Mollusks)
Projected from a reference pathway through KEGG orthologs, so not all of it need apply to this organism.
Class: Genetic Information Processing > Folding, sorting and degradation

[Interactions and regulation (reference wiring, genes placed by orthology)]
* 124146742 [PAN2] binds 124132680 [PAN3].
* 124122603 [PABPC]/124128332 [PABPC]/125378125 [PABPC] binds 124117984 [TOB]/124139377 [TOB]/124146133 [TOB].
* 124122603 [PABPC]/124128332 [PABPC]/125378125 [PABPC] activates 124132680 [PAN3] by binding.
* 124122603 [PABPC]/124128332 [PABPC]/125378125 [PABPC] activates 124139598 [CNOT7_8].

[Genes]
* 124131656: ATP-dependent 6-phosphofructokinase-like isoform X1 [K00850; EC 2.7.1.11]
* 124137045: polyribonucleotide nucleotidyltransferase 1, mitochondrial-like [K00962; EC 2.7.7.8]
* 124141664: pre-piRNA 3'-exonuclease trimmer-like [K01148; EC 3.1.13.4]
* 124144582: poly(A)-specific ribonuclease PARN-like [K01148; EC 3.1.13.4]
* 124137664: enolase-like [K01689; EC 4.2.1.11]
* 124112500: terminal nucleotidyltransferase 4B-like [K03514; EC 2.7.7.19]
* 124149604: ATP-dependent DNA helicase RecQ-like [K03654; EC 5.6.2.4]
* 124133708: exosome complex component RRP45-like [K03678]
* 124118245: exosome complex component RRP4-like [K03679]
* 124111602: exosome complex component RRP40-like [K03681]
* 124116240: stress-70 protein, mitochondrial-like [K04043]
* 124120011: heat shock protein 60A-like [K04077; EC 5.6.1.7]
* 124136564: exosome complex component CSL4-like isoform X1 [K07573]
* 124114872: CCR4-NOT transcription complex subunit 4-like isoform X1 [K10643; EC 2.3.2.27]
* 124140185: exosome complex component RRP41-like [K11600]
* 124146742: PAN2-PAN3 deadenylation complex catalytic subunit Pan2-like isoform X1 [K12571; EC 3.1.13.4]
* 124132680: PAN2-PAN3 deadenylation complex subunit pan3-like isoform X1 [K12572]
* 124150890: CCR4-NOT transcription complex subunit 3-like isoform X1 [K12580]
* 124139598: CCR4-NOT transcription complex subunit 7-like [K12581]
* 124124479: m7GpppX diphosphatase-like [K12584; EC 3.6.1.59]
* 124135366: exosome complex exonuclease RRP44-like [K12585; EC 3.1.13.-]
* 124113260: exosome complex component RRP43-like [K12586]
* 124135680: exosome complex component MTR3-like [K12587]
* 124135290: exosome complex component RRP42-like [K12589]
* 124150862: exosome complex component RRP46-like [K12590]
* 124144994: exosome component 10-like [K12591; EC 3.1.13.-]
* 124123373: nuclear nucleic acid-binding protein C1D-like [K12592]
* 124123133: M-phase phosphoprotein 6-like [K12593]
* 124144555: zinc finger CCHC domain-containing protein 7-like [K12597]
* 124115582: exosome RNA helicase MTR4-like [K12598; EC 5.6.2.6]
* 124142472: helicase SKI2W-like [K12599; EC 5.6.2.6]
* 124135690: tetratricopeptide repeat protein 37-like [K12600]
* 124152707: WD repeat-containing protein 61-like [K12602]
* 124142343: uncharacterized protein LOC124142343 [K12603; EC 3.1.13.4]
* 124116283: CCR4-NOT transcription complex subunit 1-like isoform X1 [K12604]
* 124116638: CCR4-NOT transcription complex subunit 2-like isoform X1 [K12605]
* 124122152: CCR4-NOT transcription complex subunit 9-like [K12606]
* 124138572: CCR4-NOT transcription complex subunit 10-like isoform X2 [K12607]
* 124122166: mRNA-decapping enzyme 1B-like [K12611; EC 3.-.-.-]
* 124145090: m7GpppN-mRNA hydrolase-like [K12613; EC 3.6.1.62]
* 124121803: ATP-dependent RNA helicase cgh-1-like [K12614; EC 5.6.2.7]
* 124118909: enhancer of mRNA-decapping protein 3-like isoform X1 [K12615]
* 124147665: enhancer of mRNA-decapping protein 4-like isoform X1 [K12616]
* 124110487: protein PAT1 homolog 1-like isoform X1 [K12617]
* 124152504: 5'-3' exoribonuclease 1-like isoform X1 [K12618; EC 3.1.13.-]
* 124132351: 5'-3' exoribonuclease 2-like [K12619; EC 3.1.13.-]
* 124143404: U6 snRNA-associated Sm-like protein LSm1 [K12620]
* 124142483: U6 snRNA-associated Sm-like protein LSm2 isoform X1 [K12621]
* 124146140: U6 snRNA-associated Sm-like protein LSm3 [K12622]
* 124140706: U6 snRNA-associated Sm-like protein LSm4 [K12623]
* 124150337: U6 snRNA-associated Sm-like protein LSm5 [K12624]
* 124150083: U6 snRNA-associated Sm-like protein LSm6 [K12625]
* 124140782: U6 snRNA-associated Sm-like protein LSm7 [K12626]
* 124120659: U6 snRNA-associated Sm-like protein LSm8 [K12627]
* 124122603: uncharacterized protein LOC124122603 [K13126]
* 124128332: uncharacterized protein LOC124128332 [K13126]
* 125378125: polyadenylate-binding protein 4-like [K13126]
* 124144977: ATP-dependent DNA/RNA helicase DHX36-like [K14442; EC 5.6.2.6]
* 124117984: maternal B9.10 protein-like [K14443]
* 124139377: protein Tob1-like [K14443]
* 124146133: protein BTG2-like [K14443]
* 124145872: U8 snoRNA-decapping enzyme-like [K16855; EC 3.6.1.62, 3.6.1.64]
* 124113370: DIS3-like exonuclease 1 [K18681; EC 3.1.13.-]
